Kctd13
Organism: Rattus norvegicus (translated from human by orthology)
Identifier: A6I9J0

Regulation collected from pathway and interaction resources:
- Cul3 activates Kctd13 [BioGRID, HINT, HuRI, IntAct, SIGNOR; PMID 37142655, 28963344, 33961781, 34591642, 35563538, 25416956, 32296183, 19782033]
- Binding partners, no direction known: A0A8I6A5Y0 [HPRD, SPIKE; PMID 16189514]; Adrb2 [HINT, Lit-BM-17; PMID 24561123, 28298427]; Armc7 [HPRD, HuRI, IntAct, SPIKE; PMID 16189514, 32296183]; Kat7 [HPRD, SPIKE; PMID 16189514]; Kctd10 [HINT, HuRI, IntAct; PMID 19615732, 33961781, 32296183]; Kctd13 [HINT, HuRI, IntAct; PMID 27152988, 28963344, 25416956, 32296183]; Lnx1 [HPRD, HuRI, IntAct, SPIKE; PMID 16189514, 29892012, 32296183, 16713569]; Nudt18 [HPRD, SPIKE; PMID 16189514, 17145710]; Pcna [HPRD, Lit-BM-17, SPIKE; PMID 11593007, 16189514]; Pold2 [HPRD, SPIKE; PMID 11593007, 16189514]; Tnfaip1 [HINT, HuRI, IntAct; PMID 19615732, 33961781, 25416956, 32296183]; Zmynd19 [HPRD, HuRI, IntAct, SPIKE; PMID 16189514, 25416956, 32296183]